EMBL GEMs Arenitalea lutea P7 3 5: Nucleotide Metabolism
Organism: Arenitalea lutea P7 3 5
4 reactions and 4 genes.
The model file names no subsystems; reactions are grouped by the subsystem or pathway that their identifiers have in BiGG, VMH, KEGG or MetaCyc, so a group may be only a fragment of its pathway.

1. Adenylate kinase (Inorganic triphosphate) (ADK2), EC 2.7.4.3
   AMP + Inorganic triphosphate <-> ADP + Diphosphate  (cytosol)
   Genes: WP_019386241.1

2. CMP deaminase (CMPDAi), EC 3.5.4.12
   CMP + H+ + H2O -> Ammonium + UMP  (cytosol)
   Genes: WP_019386767.1

3. CTP synthase  NH3 (CTPS1), EC 6.3.4.2
   ATP + Ammonium + UTP -> ADP + CTP + 2 H+ + Phosphate  (cytosol)
   Genes: WP_019386578.1

4. 5-Methylcytosine aminohydrolase (MCSNAH), EC 3.5.4.1
   H+ + H2O + 5-Methylcytosine <-> Ammonium + Thymine  (cytosol)
   Genes: WP_019386744.1